CTP biosynthesis via de novo pathway in Desulforhopalus singaporensis

Class: Pyrimidine metabolism. Proteins placed by automatic annotation (unreviewed entries).

Sub-pathway: UDP from UMP (UMPK route)
Step 1 of 1: UMP kinase (EC 2.7.4.22). Genes: pyrH (SAMN05660330_02278, A0A1H0RCQ5)
  UMP + ATP = UDP + ADP [RHEA:24400]

Sub-pathway: CTP from UDP
Step 2 of 2: CTP synthase (glutamine hydrolyzing) (EC 6.3.4.2). Genes: pyrG (SAMN05660330_00607, A0A1H0KSF8)
  UTP + L-glutamine + ATP + H2O = CTP + L-glutamate + ADP + phosphate + 2 H(+) [RHEA:26426]
  UTP + NH4(+) + ATP = CTP + ADP + phosphate + 2 H(+) [RHEA:16597]
  L-glutamine + H2O = L-glutamate + NH4(+) [RHEA:15889]
